UMP biosynthesis via de novo pathway in Anaerocolumna chitinilytica

Class: Pyrimidine metabolism. Proteins placed by automatic annotation (unreviewed entries).

Sub-pathway: (S)-dihydroorotate from bicarbonate
Step 1 of 3: carbamoyl-phosphate synthase (glutamine-hydrolyzing) (EC 6.3.5.5); glutaminase (EC 3.5.1.2). Genes: carA (bsdcttw_11790, A0A7I8DI25)
  hydrogencarbonate + L-glutamine + 2 ATP + H2O = carbamoyl phosphate + L-glutamate + 2 ADP + phosphate + 2 H(+) [RHEA:18633]
  L-glutamine + H2O = L-glutamate + NH4(+) [RHEA:15889]
Step 1 of 3: carbamoyl-phosphate synthase (glutamine-hydrolyzing) (EC 6.3.5.5); carbamoyl-phosphate synthase (ammonia) (EC 6.3.4.16). Genes: carB1 (bsdcttw_11800, A0A7I8DI93)
  hydrogencarbonate + L-glutamine + 2 ATP + H2O = carbamoyl phosphate + L-glutamate + 2 ADP + phosphate + 2 H(+) [RHEA:18633]
  hydrogencarbonate + NH4(+) + 2 ATP = carbamoyl phosphate + 2 ADP + phosphate + 2 H(+) [RHEA:18029]
Step 2 of 3: aspartate carbamoyltransferase (EC 2.1.3.2). Genes: pyrB (bsdcttw_28820, A0A7I8DRF0)
  carbamoyl phosphate + L-aspartate = N-carbamoyl-L-aspartate + phosphate + H(+) [RHEA:20013]
Step 3 of 3: dihydroorotase (EC 3.5.2.3). Genes: pyrC (bsdcttw_36870, A0A7I8DWF7)
  (S)-dihydroorotate + H2O = N-carbamoyl-L-aspartate + H(+) [RHEA:24296]

Sub-pathway: orotate from (S)-dihydroorotate (NAD(+) route)
Step 1 of 1: dihydroorotate dehydrogenase (NAD(+)) (EC 1.3.1.14). Genes: pyrD (bsdcttw_36710, A0A7I8DQC5)
  (S)-dihydroorotate + NAD(+) = orotate + NADH + H(+) [RHEA:13513]
  (S)-dihydroorotate + A = orotate + AH2 [RHEA:18073]

Sub-pathway: UMP from orotate
Step 1 of 2: orotate phosphoribosyltransferase (EC 2.4.2.10). Genes: pyrE (bsdcttw_36700, A0A7I8DQG8)
  orotidine 5'-phosphate + diphosphate = orotate + 5-phospho-alpha-D-ribose 1-diphosphate [RHEA:10380]
Step 2 of 2: orotidine-5'-phosphate decarboxylase (EC 4.1.1.23). Genes: pyrF (bsdcttw_36860, A0A7I8DUA6)
  orotidine 5'-phosphate + H(+) = UMP + CO2 [RHEA:11596]

Not placed at a step:
Other members. Genes: pyrK (bsdcttw_36720, A0A7I8DTQ8)
